EIF5A hypusination in Hirundo rustica rustica

Class: Protein modification. Proteins placed by automatic annotation (unreviewed entries).

Member: deoxyhypusine monooxygenase (EC 1.14.99.29). Genes: DOHH (DUI87_22485, A0A3M0JKI1)
  [eIF5A protein]-deoxyhypusine + AH2 + O2 = [eIF5A protein]-hypusine + A + H2O [RHEA:14101]
